Organism: Kalanchoe laxiflora
Source: KlaxifloraCyc enzyme list, placed on PMN pathways by enzyme name (computationally predicted pathway/genome database)

Reaction steps:
1. D-glucopyranose 6-phosphate <=> α-D-glucopyranose 1-phosphate (EC 5.4.2.2)
   enzyme: phosphoglucomutase, encoded by Kalax.0214s0028, Kalax.0417s0009, Kalax.0271s0026, Kalax.0388s0006, Kalax.0131s0019, Kalax.0237s0046, Kalax.0267s0033, Kalax.0028s0177, Kalax.0058s0032, Kalax.0058s0042
2. dTTP + α-D-glucopyranose 1-phosphate + H+ => dTDP-α-D-glucose + diphosphate (EC 2.7.7.24)
   no enzyme is linked to this step in the database
3. dTDP-α-D-glucose => H2O + dTDP-4-dehydro-6-deoxy-α-D-glucopyranose (EC 4.2.1.46)
   enzyme: dTDP-glucose 4,6-dehydratase, encoded by Kalax.0111s0035, Kalax.0418s0008, Kalax.0484s0006
4. dTDP-4-dehydro-6-deoxy-α-D-glucopyranose => dTDP-4-dehydro-β-L-rhamnose (EC 5.1.3.13)
   enzyme: dTDP-4-dehydrorhamnose 3,5-epimerase, encoded by Kalax.1356s0006, Kalax.0112s0060
5. dTDP-4-dehydro-β-L-rhamnose + NADPH + H+ => dTDP-β-L-rhamnose + NADP+ (EC 1.1.1.133)
   no enzyme is linked to this step in the database

Genes (15): Kalax.0214s0028, Kalax.0417s0009, Kalax.0271s0026, Kalax.0388s0006, Kalax.0131s0019, Kalax.0237s0046, Kalax.0267s0033, Kalax.0028s0177, Kalax.0058s0032, Kalax.0058s0042, Kalax.0111s0035, Kalax.0418s0008, Kalax.0484s0006, Kalax.1356s0006, Kalax.0112s0060

The pathway described above is: dTDP-L-rhamnose biosynthesis

Identifier: DTDPRHAMSYN-PWY
Pathway class: dTDP-sugar Biosynthesis
Evidence in the reference record: experimental

Summary (from the reference record of this pathway):
β-L-rhamnopyranose is a deoxysugar that functions as a building block of the glycan component of the lipopolysaccharide present in ECA, the enterobacterial common antigen, and of the O-antigens of many bacterial species [PMID 11114506, 14670712]. L-rhamnose is also a component of the plant cell wall pectic polysaccharides rhamnogalacturonan type I and rhamnogalacturonan type II and is present in diverse plant secondary metabolites including anthocyanins, flavonoids and triterpenoids. L-rhamnose has also been observed in archaebacteria. For example, it is the terminal saccharide of the tetrasaccharide attached to the surface (S)-layer glycoprotein Asn-498 of the halophilic archaeon Haloferax volcanii [PMID 22029420, 24194539, 24831810]. Some bacteria such as the actinomycete Saccharopolyspora spinosa also utilize β-L-rhamnopyranose as a component of secondary metabolites (see spinosyn A biosynthesis for an example) [PMID 11544225] [PMID 19126547]. Like most deoxysugars, β-L-rhamnopyranose is synthesized in the activated form of a nucleotide sugar - dTDP-β-L-rhamnose. However, at least in some plants, such as mung bean (Vigna radiata), both dTDP-β-L-rhamnose and UDP-β-L-rhamnose act as sugar donors for the rhamnosylation of flavonoids [PMID 13864832]. Biosynthesis starts with α-D-glucopyranose 1-phosphate, which is activated by dTTP and converted to dTDP-4-dehydro-6-deoxy-α-D-glucopyranose in two steps. The first enzyme of the pathway, RmlA (RfbA) (EC 2.7.7.24), catalyzes the transfer of a thymidylmonophosphate nucleotide to α-D-glucopyranose 1-phosphate [PMID 11053865]. The second enzyme, RmlB (EC 4.2.1.46), catalyzes the oxidation of the C4 hydroxyl group of the sugar, followed by dehydration [PMID 10666612, 11243820]. These two steps are common in the synthesis of many modified sugars used for O-antigen synthesis (see superpathway of dTDP-glucose-derived O-antigen building blocks biosynthesis). dTDP-4-dehydro-6-deoxy-α-D-glucopyranose is then converted to dTDP-4-dehydro-β-L-rhamnose by the action of RmlC (EC 5.1.3.13) [PMID 10089454, 10802738]. In most organisms this enzyme only participates in β-L-rhamnopyranose production, although in some streptomyces species it also participates in synthesis of dTDP-4-O-demethyl-β-L-noviose (see dTDP-4-O-demethyl-β-L-noviose biosynthesis) [PMID 15752721]. The final enzyme of this pathway, EC 1.1.1.133, dTDP-4-dehydrorhamnose reductase, reduces the carbon at the 4th position, resulting in β-L-rhamnopyranose [PMID 10666586]. The pathway is ubiquitous and highly conserved in both Gram-positive and Gram-negative bacteria. It is also found in plants, fungi, and lower eukaryotes [PMID 27009306]. The last two enzymatic activities (epimerase and reductase) are performed in plants by one bifunctional enzyme, NRS/ER [PMID 15020741].
